Protoheme biosynthesis in Nocardia flavorosea

Class: Porphyrin-containing compound metabolism. Proteins placed by automatic annotation (unreviewed entries).

Member: coproporphyrin ferrochelatase (EC 4.99.1.9). Genes: cpfC (HGA15_00385, A0A846YBR9)
  Fe-coproporphyrin III + 2 H(+) = coproporphyrin III + Fe(2+) [RHEA:49572]
